One subsystem of AGORA2 Staphylococcus xylosus ERR2221131, a genome-scale metabolic model of Staphylococcus xylosus ERR2221131, version 2.01: 25 reactions and 21 genes.

1. homoserine O-trans-acetylase, EC 2.3.1.31
   Acetyl-CoA + L-homoserine <-> O-Acetyl-L-homoserine + CoA  (cytosol)
   Genes: ERR2221131.contigs.RAST.CDS.2678

2. O-acetylhomoserine (thiol)-lyase, EC 2.5.1.49
   O-Acetyl-L-homoserine + Hydrogen sulfide -> Acetate + H+ + L-homocysteine  (cytosol)
   Genes: ERR2221131.contigs.RAST.CDS.944

3. O-Acetyl-L-homoserine acetate-lyase, EC 2.5.1.49
   O-Acetyl-L-homoserine + Reduced thioredoxin + thiosulfate(2-) <-> Acetate + H+ + L-homocysteine + Sulfite + Oxidized thioredoxin  (cytosol)
   Genes: ERR2221131.contigs.RAST.CDS.944

4. cysteine synthase (Thiosulfate), EC 2.5.1.47
   O-Acetyl-L-serine + Reduced thioredoxin + thiosulfate(2-) <-> Acetate + L-cysteine + H+ + Sulfite + Oxidized thioredoxin  (cytosol)
   Genes: ERR2221131.contigs.RAST.CDS.253

5. Cysteine Desulfhydrase, EC 4.4.1.1
   L-cysteine + H2O -> Hydrogen sulfide + Ammonium + Pyruvate  (cytosol)
   Genes: ERR2221131.contigs.RAST.CDS.946 or ERR2221131.contigs.RAST.CDS.2597

6. cysteine synthase, EC 2.5.1.47
   O-Acetyl-L-serine + Hydrogen sulfide -> Acetate + L-cysteine + H+  (cytosol)
   Genes: ERR2221131.contigs.RAST.CDS.253

7. O-Acetyl-L-homoserine succinate-lyase (adding cysteine), EC 2.5.1.48
   O-Acetyl-L-homoserine + L-cysteine -> Acetate + L-cystathionine + H+  (cytosol)
   Genes: ERR2221131.contigs.RAST.CDS.2596

8. Cystathionine G-Lyase, EC 4.4.1.1
   L-cystathionine + H2O -> 2-Oxobutanoate + L-cysteine + Ammonium  (cytosol)
   Genes: ERR2221131.contigs.RAST.CDS.946

9. O-succinylhomoserine lyase reversible, EC 4.2.99.9
   L-cysteine + O-Succinyl-L-homoserine <-> L-cystathionine + H+ + Succinate  (cytosol)
   Genes: ERR2221131.contigs.RAST.CDS.2596

10. cystathionine b-lyase, EC 4.4.1.8
   L-cystathionine + H2O -> L-homocysteine + Ammonium + Pyruvate  (cytosol)
   Genes: ERR2221131.contigs.RAST.CDS.2597

11. Cystathionine Beta-Synthase, EC 4.2.1.22
   L-homocysteine + L-serine -> L-cystathionine + H2O  (cytosol)
   Genes: ERR2221131.contigs.RAST.CDS.945

12. homocysteine S-methyltransferase, EC 2.1.1.10
   S-Adenosyl-L-methionine + L-homocysteine -> S-Adenosyl-L-homocysteine + H+ + L-methionine  (cytosol)
   Genes: ERR2221131.contigs.RAST.CDS.2354

13. Methyltransferase, EC 2.1.1.-
   5 Methyltetrahydropteroyltri L glutamate + S-Adenosyl-L-homocysteine + H+ <-> S-Adenosyl-L-methionine + Tetrahydropteroyltri L glutamate  (cytosol)
   Genes: ERR2221131.contigs.RAST.CDS.2599

14. S-adenosylhomocysteine nucleosidase reversible, EC 3.2.2.9
   S-Adenosyl-L-homocysteine + H2O <-> Adenine + S-Ribosyl-L-homocysteine  (cytosol)
   Genes: ERR2221131.contigs.RAST.CDS.1367 and ERR2221131.contigs.RAST.CDS.1367

15. S-ribosylhomocysteine cleavage enzyme, EC 4.4.1.21
   S-Ribosyl-L-homocysteine -> 4,5-dihydroxy-2,3-pentanedione + L-homocysteine  (cytosol)
   Genes: ERR2221131.contigs.RAST.CDS.442

16. Homocysteine Methyltransferase, EC 2.1.1.10
   L-homocysteine + S-Methyl-L-methionine -> H+ + 2 L-methionine  (cytosol)
   Genes: ERR2221131.contigs.RAST.CDS.2354

17. Methionine Adenosyltransferase, EC 2.5.1.6
   ATP + H2O + L-methionine -> S-Adenosyl-L-methionine + phosphate + Diphosphate  (cytosol)
   Genes: ERR2221131.contigs.RAST.CDS.1042

18. L-methionine-S-oxide reductase, reversible, EC 1.8.4.13, 1.8.4.14
   L-Methionine Sulfoxide + Reduced thioredoxin <-> H2O + L-methionine + Oxidized thioredoxin  (cytosol)
   Genes: ERR2221131.contigs.RAST.CDS.1748 or ERR2221131.contigs.RAST.CDS.1822 or ERR2221131.contigs.RAST.CDS.370

19. Methionine Synthase, EC 2.1.1.13
   5-Methyltetrahydrofolate + L-homocysteine -> H+ + L-methionine + 5,6,7,8-Tetrahydrofolate  (cytosol)

20. 5 methyltetrahydropteroyltriglutamate homocysteine S methyltransferase, EC 2.1.1.14
   5 Methyltetrahydropteroyltri L glutamate + L-homocysteine -> L-methionine + Tetrahydropteroyltri L glutamate  (cytosol)
   Genes: ERR2221131.contigs.RAST.CDS.2599

21. O-succinylhomoserine lyase (H2S), irreversible, EC 4.2.99.9
   Hydrogen sulfide + O-Succinyl-L-homoserine -> H+ + L-homocysteine + Succinate  (cytosol)
   Genes: ERR2221131.contigs.RAST.CDS.944

22. RE3009C
   Phosphoadenosine phosphosulfate + Reduced thioredoxin -> 2 H+ + adenosine 3,5-bismonophosphate(4-) + Sulfite + Oxidized thioredoxin  (cytosol)
   Genes: ERR2221131.contigs.RAST.CDS.2593 and ERR2221131.contigs.RAST.CDS.2593

23. Serine acetyltransferase (EC 2.3.1.30)
   Acetyl-CoA + L-serine -> O-Acetyl-L-serine + CoA  (cytosol)
   Genes: ERR2221131.contigs.RAST.CDS.51

24. O-succinylhomoserine lyase (elimination)
   H2O + O-Succinyl-L-homoserine -> 2-Oxobutanoate + H+ + Ammonium + Succinate  (cytosol)
   Genes: ERR2221131.contigs.RAST.CDS.2596

25. L-Serine Ammonia-Lyase Ec:4.3.1.17
   L-serine -> Ammonium + Pyruvate  (cytosol)
   Genes: (ERR2221131.contigs.RAST.CDS.2468 or ERR2221131.contigs.RAST.CDS.1966) and (ERR2221131.contigs.RAST.CDS.2467 or ERR2221131.contigs.RAST.CDS.1965)

Subsystem: Methionine and cysteine metabolism